One subsystem of AGORA2 Collinsella aerofaciens ERR2221153, a genome-scale metabolic model of Collinsella aerofaciens ERR2221153, version 2.01: 8 reactions and 4 genes.

1. isocitrate dehydrogenase NAD, EC 1.1.1.41
   Isocitrate + Nicotinamide adenine dinucleotide ⇌ 2-Oxoglutarate + Carbon dioxide + Nicotinamide adenine dinucleotide - reduced  (cytosol)
   Genes: ERR2221153.contigs.RAST.CDS.1894
   MetaNetX MNXR31728

2. Oxaloacetate synthase, reversible, EC 2.3.3.1, 2.3.3.3, 4.1.3.7
   Citrate + Coenzyme A + proton ⇌ Acetyl-CoA + Water + Oxaloacetate  (cytosol)
   Genes: ERR2221153.contigs.RAST.CDS.1376
   MetaNetX MNXR1298

3. phosphoenolpyruvate carboxykinase, EC 4.1.1.49
   ATP + Oxaloacetate → ADP + Carbon dioxide + Phosphoenolpyruvate  (cytosol)
   Genes: ERR2221153.contigs.RAST.CDS.1551

4. fumarate reductase, EC 1.3.99.1
   Fumarate + Menaquinol 8 → Menaquinone 8 + Succinate  (cytosol)
   Genes: unknown genes and ERR2221153.contigs.RAST.CDS.1791 and unknown genes
   MetaNetX MNXR26704

5. succinate dehydrogenase, EC 1.3.5.2
   Flavin adenine dinucleotide oxidized + Succinate ⇌ Flavin adenine dinucleotide reduced + Fumarate  (cytosol)
   Genes: ERR2221153.contigs.RAST.CDS.1791
   MetaNetX MNXR82874

6. fumarate reductase, EC 1.3.99.1
   2-Demethylmenaquinol 8 + Fumarate → 2-Demethylmenaquinone 8 + Succinate  (cytosol)
   Genes: unknown gene and ERR2221153.contigs.RAST.CDS.1791 and unknown genes
   MetaNetX MNXR69006

7. succinate dehydrogenase (irreversible), EC 1.3.5.2
   Ubiquinone-8 + Succinate → Fumarate + Ubiquinol-8  (cytosol)
   Genes: unknown genes and ERR2221153.contigs.RAST.CDS.1791 and unknown genes
   MetaNetX MNXR69008

8. fumarate reductase, EC 1.3.99.1
   Fumarate + Ubiquinol-8 → Ubiquinone-8 + Succinate  (cytosol)

Subsystem: Citric acid cycle